Candidatus Magnetococcus massalia MO-1
======================================

Carbohydrate-active enzymes of this genome, by CAZy family (locus or protein name [GenBank protein]).
Taxonomy ID: 451514
Lineage: cellular organisms; Bacteria; Pseudomonadati; Pseudomonadota; Magnetococcia; Magnetococcales; Magnetococcaceae; Magnetococcus
Glycoside Hydrolases (GH) in 22 proteins; GlycosylTransferases (GT) in 62 proteins; Carbohydrate Esterases (CE) in 3 proteins; Carbohydrate-Binding Modules (CBM) in 9 proteins

GH3 (1): MAGMO_2114 [CRH06282.1]
GH13 (1): MAGMO_3056 (AmS) [CRH07200.1]
GH23 (5): MAGMO_1128 [CRH05322.1]; MAGMO_4009 [CRH08137.1]; MAGMO_2890 [CRH07037.1]; MAGMO_0287 [CRH04500.1]; MAGMO_3148 [CRH07289.1]
GH46 (1): MAGMO_1269 [CRH05461.1]
GH57 (3): MAGMO_1018 [CRH05216.1]; MAGMO_0236 [CRH04450.1]; MAGMO_0234 [CRH04448.1]
GH102 (1): MAGMO_2990 [CRH07136.1]
GH103 (1): MAGMO_0448 [CRH04659.1]
GH166 (1): MAGMO_2798 [CRH06946.1]
GH191 (1): MAGMO_1578 [CRH05766.1]
GHnc (2): MAGMO_3171 [CRH07311.1]; MAGMO_0449 [CRH04660.1]
GT2 (11): MAGMO_0872 [CRH05071.1]; MAGMO_3331 [CRH07468.1]; MAGMO_2893 [CRH07040.1]; MAGMO_0921 [CRH05120.1]; MAGMO_0904 [CRH05103.1]; MAGMO_3922 [CRH08050.1]; MAGMO_2347 [CRH06507.1]; MAGMO_3255 [CRH07393.1]; MAGMO_2748 [CRH06898.1]; MAGMO_1535 [CRH05723.1]; MAGMO_3923 [CRH08051.1]
GT4 (22): MAGMO_2317 [CRH06479.1]; MAGMO_3501 [CRH07637.1]; MAGMO_0866 [CRH05065.1]; MAGMO_3938 [CRH08066.1]; MAGMO_2352 [CRH06512.1]; MAGMO_0226 [CRH04440.1]; MAGMO_0564 [CRH04768.1]; MAGMO_3925 [CRH08053.1]; MAGMO_3351 [CRH07488.1]; MAGMO_3123 [CRH07264.1]; MAGMO_3939 [CRH08067.1]; MAGMO_2805 [CRH06953.1]; MAGMO_1211 [CRH05404.1]; MAGMO_1603 (SpS) [CRH05789.1]; MAGMO_2676 [CRH06829.1]; MAGMO_3948 [CRH08076.1]; MAGMO_1602 [CRH05788.1]; MAGMO_2747 [CRH06897.1]; MAGMO_2320 [CRH06482.1]; MAGMO_2363 [CRH06523.1]; MAGMO_1778 (fragment) [CRH05956.1]; MAGMO_2359 (fragment) [CRH06519.1]
GT5 (3): MAGMO_0233 (GlgA) [CRH04447.1]; MAGMO_1598 (GlgA) [CRH05784.1]; MAGMO_1019 (GlgA) [CRH05217.1]
GT9 (3): MAGMO_0873 (RfaC) [CRH05072.1]; MAGMO_2318 [CRH06480.1]; MAGMO_0875 (RfaF) [CRH05074.1]
GT19 (1): MAGMO_0984 (LpxB) [CRH05182.1]
GT26 (1): MAGMO_2353 [CRH06513.1]
GT28 (1): MAGMO_2608 (MurG) [CRH06763.1]
GT30 (1): MAGMO_2193 [CRH06359.1]
GT35 (1): MAGMO_1599 (GlgP) [CRH05785.1]
GT41 (6): MAGMO_1708 [CRH05889.1]; MAGMO_1248 [CRH05441.1]; MAGMO_3329 [CRH07466.1]; MAGMO_2917 [CRH07064.1]; MAGMO_1250 [CRH05443.1]; MAGMO_1249 [CRH05442.1]
GT45 (2): MAGMO_p10001 [CRH08300.1]; MAGMO_4148 [CRH08276.1]
GT51 (2): MAGMO_0834 (PbpC) [CRH05035.1]; MAGMO_2020 [CRH06193.1]
GT119 (2): MAGMO_0258 (MrdB) [CRH04471.1]; MAGMO_2607 (SpovE) [CRH06762.1]
GT121 (2): MAGMO_3940 [CRH08068.1]; MAGMO_2372 [CRH06532.1]
GTnc (4): MAGMO_3919 [CRH08047.1]; MAGMO_1780 [CRH05958.1]; MAGMO_3947 [CRH08075.1]; MAGMO_3917 [CRH08045.1]
CE11 (1): MAGMO_2615 (LpxC) [CRH06770.1]
CE14 (1): MAGMO_2351 [CRH06511.1]
CE21 (1): MAGMO_2799 [CRH06947.1]
CBM13 (1): MAGMO_2848 [CRH06995.1]
CBM13+CBM13+CBM13 (1): MAGMO_2592 [CRH06749.1]
CBM47 (2): MAGMO_0056 [CRH04272.1]; MAGMO_0683 [CRH04887.1]
CBM48+GH13 (2): MAGMO_1021 (GlgB) [CRH05219.1]; MAGMO_2646 (GlgB) [CRH06801.1]
CBM48+GH13+GH77 (1): MAGMO_0826 (Glgx-malQ) [CRH05027.1]
CBM50 (1): MAGMO_3028 [CRH07174.1]
CBMnc+GH13 (1): MAGMO_0229 [CRH04443.1]